A KEGG organism pathway
Organism: Herbaspirillum huttiense (Prokaryotes > Bacteria > Betaproteobacteria > Herbaspirillum)
The steps and any description are KEGG's general ones. This genome's genes are matched to them by orthology.
Only part of this genome's gene assignments is listed here.

Reactions
* L-Tyrosine <=> 3-(4-Hydroxyphenyl)pyruvate. L-Tyrosine + 2-Oxoglutarate <=> 3-(4-Hydroxyphenyl)pyruvate + L-Glutamate (R00734, EC 2.6.1.57, 2.6.1.9). Catalysed by histidinol-phosphate aminotransferase: E2K99_21205, E2K99_24780; aromatic-amino-acid transaminase: E2K99_16240, E2K99_22945.

This pathway is Novobiocin biosynthesis - Herbaspirillum huttiense.
KEGG pathway hhf00401
Class: Metabolism > Biosynthesis of other secondary metabolites
